Organism: Haloterrigena turkmenica DSM 5511, genome GCF_000025325.1 (Euryarchaeota); 24 of 33 orthologous groups of one pathway present.

- Rpl7Ae, Ribosomal protein L7Ae (RNA K-turn-binding protein) (COG1358): HTUR_RS12485 (WP_008894572.1, 120 aa)
- RPP1A, Ribosomal protein L12E/L44/L45/RPP1/RPP2 (COG2058): HTUR_RS07450 (WP_012942705.1, 116 aa)
- RPL15A, Ribosomal protein L15E (COG1632): HTUR_RS13800 (WP_012943937.1, 196 aa)
- RPL18A, Ribosomal protein L18E (COG1727): HTUR_RS12595 (WP_012943704.1, 117 aa)
- RPL19A, Ribosomal protein L19E (COG2147): HTUR_RS11030 (WP_012943401.1, 149 aa)
- RPL21A, Ribosomal protein L21E (COG2139): HTUR_RS11775 (WP_012943549.1, 102 aa)
- RPL24A, Ribosomal protein L24E (COG2075): HTUR_RS12475 (WP_012943682.1, 121 aa)
- RPL31A, Ribosomal protein L31E (COG2097): HTUR_RS01145 (WP_006184873.1, 92 aa)
- Rpl32e, Ribosomal protein L32E (COG1717): HTUR_RS11025 (WP_012943400.1, 236 aa)
- RPL43A, Ribosomal protein L37AE/L43A (COG1997): HTUR_RS07270 (WP_012942671.1, 89 aa)
- RPL37A, Ribosomal protein L37E (COG2126): HTUR_RS25570 (WP_008894158.1, 58 aa)
- RPL39, Ribosomal protein L39E (COG2167): HTUR_RS01140 (WP_004267621.1, 50 aa)
- RPL40A, Ribosomal protein L40E (COG1552): HTUR_RS25630 (WP_008893935.1, 49 aa)
- RPL42A, Ribosomal protein L44E (COG1631): HTUR_RS04315 (WP_006429374.1, 93 aa)
- RPS3A, Ribosomal protein S3AE (COG1890): HTUR_RS06865 (WP_012942591.1, 212 aa)
- RPS4A, Ribosomal protein S4E (COG1471): HTUR_RS11000 (WP_012943396.1, 233 aa)
- RPS6A, Ribosomal protein S6E (S10) (COG2125): HTUR_RS16775 (WP_012944526.1, 134 aa)
- RPS8A, Ribosomal protein S8E (COG2007): HTUR_RS12210 (WP_012943632.1, 123 aa)
- RPS17A, Ribosomal protein S17E (COG1383): HTUR_RS09295 (WP_008895224.1, 64 aa), HTUR_RS25680 (WP_012945016.1, 63 aa), HTUR_RS25685 (WP_081443502.1, 60 aa)
- RPS19A, Ribosomal protein S19E (S16A) (COG2238): HTUR_RS17145 (WP_012944603.1, 151 aa)
- RPS24A, Ribosomal protein S24E (COG2004): HTUR_RS15090 (WP_008894027.1, 107 aa)
- RPS27ae, Ribosomal protein S27AE (COG1998): HTUR_RS15085 (WP_012944184.1, 44 aa)
- RPS27A, Ribosomal protein S27E (COG2051): HTUR_RS04310 (WP_012942081.1, 57 aa)
- RPS28A, Ribosomal protein S28E/S33 (COG2053): HTUR_RS12480 (WP_008894573.1, 74 aa)
Not found in this genome: RPL13 (COG4352), RPL14A (COG2163), RPL20A (COG2157), RPL30E (COG1911), RPL34A (COG2174), Rpl35A (COG2451), RPS25 (COG4901), RPS26B (COG4830), RPS30 (COG4919)

Pathway or system: Archaeal ribosomal proteins.
